Transport, extracellular in Erythrobacter citreus LAMA 915
Subsystem of EMBL GEMs Erythrobacter citreus LAMA 915, a genome-scale metabolic model of Erythrobacter citreus LAMA 915. It holds 27 reactions and 13 genes.
The model file names no subsystems; reactions are grouped by the subsystem or pathway that their identifiers have in BiGG, VMH, KEGG or MetaCyc, so a group may be only a fragment of its pathway.

1. Acetaldehyde reversible transport (ACALDt)
   Acetaldehyde [extracellular space] ⇌ Acetaldehyde [cytosol]
   Genes: none (spontaneous)

2. L alanine reversible transport via proton symport (ALAt2r)
   L-Alanine [extracellular space] + H+ [extracellular space] ⇌ L-Alanine [cytosol] + H+ [cytosol]
   Genes: QOZ97_RS07950 [WP_050600916_1]

3. Alanine-Sodium symporter (ALAt4)
   L-Alanine [extracellular space] + Sodium [extracellular space] → L-Alanine [cytosol] + Sodium [cytosol]
   Genes: QOZ97_RS07950 [WP_050600916_1]

4. L arganine reversible transport via proton symport (ARGt2r)
   L-Arginine [extracellular space] + H+ [extracellular space] → L-Arginine [cytosol] + H+ [cytosol]
   Genes: WP_050600415.1

5. Benzoate transport (diffusion) (BZt)
   Benzoate [extracellular space] ⇌ Benzoate [cytosol]
   Genes: none (spontaneous)

6. Choline transport via proton symport (CHLt2)
   Choline [extracellular space] + H+ [extracellular space] ⇌ Choline [cytosol] + H+ [cytosol]
   Genes: QOZ97_RS07610 [WP_050600858_1]

7. CO2 transporter via diffusion (CO2t)
   CO2 [extracellular space] ⇌ CO2 [cytosol]
   Genes: none (spontaneous)

8. Deoxyadenosine transport in via proton symport (DADNt2)
   Deoxyadenosine [extracellular space] + H+ [extracellular space] → Deoxyadenosine [cytosol] + H+ [cytosol]
   Genes: WP_050599716.1

9. Deoxycytidine transport in via proton symport (DCYTt2)
   Deoxycytidine [extracellular space] + H+ [extracellular space] → Deoxycytidine [cytosol] + H+ [cytosol]
   Genes: WP_050599716.1

10. D lactate transport via proton symport (D_LACt2)
   H+ [extracellular space] + D-Lactate [extracellular space] ⇌ H+ [cytosol] + D-Lactate [cytosol]

11. Deoxyuridine transport in via proton symport (DURIt2)
   Deoxyuridine [extracellular space] + H+ [extracellular space] → Deoxyuridine [cytosol] + H+ [cytosol]
   Genes: WP_050599716.1

12. D-glucose transport in via proton symport (GLCt2)
   D-Glucose [extracellular space] + H+ [extracellular space] → D-Glucose [cytosol] + H+ [cytosol]
   Genes: WP_083437273.1

13. Glycine reversible transport via proton symport (GLYt2r)
   Glycine [extracellular space] + H+ [extracellular space] ⇌ Glycine [cytosol] + H+ [cytosol]
   Genes: QOZ97_RS07950 [WP_050600916_1]

14. H2O transport via diffusion (H2Ot)
   H2O [extracellular space] ⇌ H2O [cytosol]
   Genes: none (spontaneous)

15. H2St
   Hydrogen sulfide [extracellular space] ⇌ Hydrogen sulfide [cytosol]
   Genes: none (spontaneous)

16. Potassium reversible transport  via proton symport (Kt2r)
   H+ [extracellular space] + Potassium [extracellular space] → H+ [cytosol] + Potassium [cytosol]
   Genes: WP_050599569.1

17. Sodium proton antiporter  HNA is 11 (NAt3_1)
   Sodium [cytosol] + H+ [extracellular space] → H+ [cytosol] + Sodium [extracellular space]
   Genes: WP_050601005.1

18. Ammonia reversible transport (NH4t)
   Ammonium [extracellular space] ⇌ Ammonium [cytosol]
   Genes: QOZ97_RS10950 [WP_050601370_1] (can also be spontaneous)

19. O2 transport  diffusion (O2t)
   O2 [extracellular space] ⇌ O2 [cytosol]
   Genes: none (spontaneous)

20. L proline reversible transport via proton symport (PROt2r)
   H+ [extracellular space] + L-Proline [extracellular space] ⇌ H+ [cytosol] + L-Proline [cytosol]
   Genes: WP_050600350.1 or WP_050600708.1

21. Na+/Proline-L symporter (PROt4)
   Sodium [extracellular space] + L-Proline [extracellular space] → Sodium [cytosol] + L-Proline [cytosol]
   Genes: WP_050600350.1

22. Putrescine/ornithine antiporter (PTRCORNt7)
   Ornithine [cytosol] + Putrescine [extracellular space] ⇌ Putrescine [cytosol] + Ornithine [extracellular space]
   Genes: WP_050599881.1

23. Pyridoxine transport via diffusion (PYDXNtr)
   Pyridoxine [extracellular space] ⇌ Pyridoxine [cytosol]

24. Spermidine transport out via proton antiport (SPMDt3)
   Spermidine [cytosol] + H+ [extracellular space] → H+ [cytosol] + Spermidine [extracellular space]
   Genes: WP_050600890.1

25. Succinate transport via proton symport (SUCCt2r)
   H+ [extracellular space] + Succinate [extracellular space] ⇌ H+ [cytosol] + Succinate [cytosol]
   Genes: WP_050599746.1

26. Uridine transport in via proton symport (URIt2)
   H+ [extracellular space] + Uridine [extracellular space] → H+ [cytosol] + Uridine [cytosol]
   Genes: WP_050599716.1

27. Xanthosine transport in via proton symport (XTSNt2)
   H+ [extracellular space] + Xanthosine [extracellular space] ⇌ H+ [cytosol] + Xanthosine [cytosol]